Polypeptide chain elongation in Psittacicella gerlachiana

Class: Protein biosynthesis. Proteins placed by automatic annotation (unreviewed entries).

Other members. Genes: efp (CKF59_07150, A0A3A1Y1A4)
